# Collecting duct acid secretion - Rhinolophus ferrumequinum (greater horseshoe bat)
KEGG pathway rfq04966
Organism: Rhinolophus ferrumequinum (greater horseshoe bat) (Eukaryotes > Animals > Mammals > Chiroptera)
The steps and any description are KEGG's general ones. This genome's genes are matched to them by orthology.
Class: Organismal Systems > Excretory system

[Genes]
ATP4A (117035341): potassium-transporting ATPase alpha chain 1 [K01542; EC 7.2.2.19]
ATP4B (117021725): potassium-transporting ATPase subunit beta [K01543; EC 7.2.2.19]
ATP6V1A (117036068): V-type proton ATPase catalytic subunit A [K02145; EC 7.1.2.2]
ATP6V0D2 (117033554): V-type H+-transporting ATPase subunit d [K02146]
ATP6V0D1 (117035287): V-type H+-transporting ATPase subunit d [K02146]
ATP6V1B1 (117033051): V-type proton ATPase subunit B, kidney isoform [K02147]
ATP6V1B2 (117038023): LOW QUALITY PROTEIN: V-type proton ATPase subunit B, brain isoform [K02147]
ATP6V1C2 (117032899): V-type proton ATPase subunit C 2 isoform X1 [K02148]
ATP6V1C1 (117034032): V-type proton ATPase subunit C 1 [K02148]
ATP6V1D (117023472): V-type proton ATPase subunit D [K02149]
117021067: V-type proton ATPase subunit E 1-like isoform X1 [K02150]
ATP6V1E1 (117028887): V-type proton ATPase subunit E 1 [K02150]
ATP6V1E2 (117032756): V-type proton ATPase subunit E 2 [K02150]
ATP6V1F (117018272): V-type proton ATPase subunit F [K02151]
ATP6V1G3 (117018613): V-type proton ATPase subunit G 3 [K02152]
ATP6V1G2 (117020879): V-type proton ATPase subunit G 2 [K02152]
ATP6V1G1 (117032408): V-type proton ATPase subunit G 1 [K02152]
117016120: V-type H+-transporting ATPase subunit e [K02153]
ATP6V0E1 (117016990): V-type H+-transporting ATPase subunit e [K02153]
ATP6V0E2 (117017975): V-type H+-transporting ATPase subunit e [K02153]
ATP6V0A1 (117013069): V-type proton ATPase 116 kDa subunit a isoform X1 [K02154]
ATP6V0A2 (117017509): V-type proton ATPase 116 kDa subunit a [K02154]
ATP6V0A4 (117018075): V-type proton ATPase 116 kDa subunit a isoform X1 [K02154]
117029896: LOW QUALITY PROTEIN: V-type proton ATPase 116 kDa subunit a-like [K02154]
TCIRG1 (117031090): V-type proton ATPase 116 kDa subunit a [K02154]
ATP6V0C (117019552): V-type H+-transporting ATPase 16kDa proteolipid subunit [K02155]
SLC4A1 (117013589): band 3 anion transport protein isoform X1 [K06573]
SLC12A7 (117024789): solute carrier family 12 (potassium/chloride transporter), member 7 [K13627]
CA2 (117033930): carbonic anhydrase 2 [K18245; EC 4.2.1.1]
